Allantoin degradation

Organism: Fraxinus excelsior (European ash)
Source: Plant Reactome R-FEX-1119502; GO: allantoin catabolic process (GO:0000256)

Inferred computationally, by protein orthology, from the curated rice pathway; names of forms and residue numbers follow that pathway's proteins.

Part of: Amine and polyamine biosynthesis

Steps, following the curated links (steps without a link are placed after those that make their inputs):

Step 1. Conversion of allantoin to allantoate
H2O + allantoin [endoplasmic reticulum lumen] -> allantoate [endoplasmic reticulum lumen]
Catalyst: FRAEX38873_v2_000145580 [endoplasmic reticulum lumen], allantoinase activity (EC 3.5.2.5)
Where:
  allantoate = allantoic acid
Leads to: step 2

Step 2. Conversion of allantoate to ureidoglycine
H2O + allantoate [endoplasmic reticulum lumen] -> S-ureidoglycine [endoplasmic reticulum lumen] + CO2 [endoplasmic reticulum lumen] + NH4+ [endoplasmic reticulum lumen]
Catalyst: Homologues of Allantoate amidohydrolase [endoplasmic reticulum lumen], allantoate deiminase activity (EC 3.5.3.9)
Where:
  S-ureidoglycine = (S)-2-ureidoglycine zwitterion
  Homologues of Allantoate amidohydrolase = any of FRAEX38873_v2_000187030, FRAEX38873_v2_000015650
Leads to: step 3

Step 3. Conversion of ureidoglycine to ureidoglycolate
S-ureidoglycine [endoplasmic reticulum lumen] + H2O -> S-(-)-Ureidoglycolate [endoplasmic reticulum lumen] + NH4+ [endoplasmic reticulum lumen]
Catalyst: FRAEX38873_v2_000187300 [endoplasmic reticulum lumen], ureidoglycine aminohydrolase activity (EC 3.5.3.26)
Where:
  S-(-)-Ureidoglycolate = (-)-ureidoglycolic acid
Leads to: step 4

Step 4. Conversion of ureidoglycolate to glyoxylate
H2O + S-(-)-Ureidoglycolate [endoplasmic reticulum lumen] -> glyoxylate [endoplasmic reticulum lumen] + CO2 [endoplasmic reticulum lumen] + NH4+ [endoplasmic reticulum lumen]
Catalyst: FRAEX38873_v2_000053340 [endoplasmic reticulum lumen], ureidoglycolate hydrolase activity (EC 3.5.1.116)
Where:
  glyoxylate = glyoxylic acid

Step 5. Conversion of glycerate to 3-phosphoglycerate
D-glycerate + ATP -> ADP + 3PG
Takes place in: plastid stroma
Catalyst: FRAEX38873_v2_000235520 [chloroplast], glycerate kinase activity (EC 2.7.1.31)
Where:
  D-glycerate = D-glyceric acid
  3PG = 3-phosphonato-D-glycerate(3-)

Participating genes (6): FRAEX38873_v2_000015650, FRAEX38873_v2_000053340, FRAEX38873_v2_000145580, FRAEX38873_v2_000187030, FRAEX38873_v2_000187300, FRAEX38873_v2_000235520